Pathway: Oxidative phosphorylation - Sphingobacteriaceae bacterium GW460-11-11-14-LB5
KEGG pathway sbx00190
Organism: Sphingobacteriaceae bacterium GW460-11-11-14-LB5 (Prokaryotes > Bacteria > Bacteroidota > unclassified Sphingobacteriaceae)
The steps and any description are KEGG's general ones. This genome's genes are matched to them by orthology.
Class: Metabolism > Energy metabolism

[Reactions]
Succinate + Quinone => Fumarate + Hydroquinone. Quinone + Succinate <=> Hydroquinone + Fumarate (R02164, EC 1.3.5.1). Catalysed by succinate dehydrogenase flavoprotein subunit: sdhA (CA265_23065); succinate dehydrogenase iron-sulfur subunit: CA265_23070; succinate dehydrogenase cytochrome b subunit: CA265_23060.
Ubiquinone + NADH + H+ => Ubiquinol + NAD+. Ubiquinone + NADH + H+ + 4 H+ <=> Ubiquinol + NAD+ + 4 H+ (R11945, EC 7.1.1.2). Catalysed by NADH-quinone oxidoreductase subunit A: CA265_23530; NADH-quinone oxidoreductase subunit B: CA265_23535; NADH-quinone oxidoreductase subunit C: CA265_23540; NADH-quinone oxidoreductase subunit D: CA265_23545; NADH-quinone oxidoreductase subunit E: CA265_23550; NADH-quinone oxidoreductase subunit F: CA265_23555; NADH-quinone oxidoreductase subunit G: CA265_23565; NADH-quinone oxidoreductase subunit H: CA265_23570; NADH-quinone oxidoreductase subunit I: CA265_23575; NADH-quinone oxidoreductase subunit J: CA265_23580; NADH-quinone oxidoreductase subunit K: CA265_23585; NADH-quinone oxidoreductase subunit L: CA265_23590; NADH-quinone oxidoreductase subunit M: CA265_23595; NADH-quinone oxidoreductase subunit N: CA265_23600.

[Other genes on the map]
CA265_13115: FAD-dependent oxidoreductase [K03885; EC 1.6.5.9]
CA265_17805: protoheme IX farnesyltransferase [K02257; EC 2.5.1.141]
CA265_17790: caa(3)-type oxidase [K02277; EC 7.1.1.9]
CA265_17795: cytochrome oxidase subunit III [K02276; EC 7.1.1.9]
CA265_17800: heme-copper oxidase subunit III [K02276; EC 7.1.1.9]
CA265_17815: cytochrome c oxidase subunit I [K02274; EC 7.1.1.9]
CA265_17820: hypothetical protein [K02275; EC 7.1.1.9]
CA265_17810: heme A synthase [K02259; EC 1.17.99.9]
CA265_01375: cytochrome C oxidase Cbb3 [K15862; EC 7.1.1.9]
CA265_01385: cytochrome C [K00406]
CA265_13165: cytochrome ubiquinol oxidase subunit I [K00425; EC 7.1.1.7]
CA265_13160: cytochrome D ubiquinol oxidase subunit II [K00426; EC 7.1.1.7]
CA265_15360: cytochrome C552 [K08738]
CA265_11595: hypothetical protein [K08738]
CA265_18055: F0F1 ATP synthase subunit alpha [K02111; EC 7.1.2.2, 7.2.2.1]
CA265_15770: F0F1 ATP synthase subunit beta [K02112; EC 7.1.2.2, 7.2.2.1]
CA265_18050: ATP synthase F1 subunit gamma [K02115]
CA265_18060: ATP synthase F1 subunit delta [K02113]
CA265_15775: ATP synthase F1 subunit epsilon [K02114]
CA265_18075: ATP synthase F0 subunit A [K02108]
CA265_18065: ATP synthase F0 subunit B [K02109]
CA265_18070: ATP synthase F0 subunit C [K02110]
CA265_23610: inorganic pyrophosphatase [K01507; EC 3.6.1.1]
CA265_11120: polyphosphate kinase 1 [K00937; EC 2.7.4.1]
CA265_09835: polyphosphate kinase 1 [K00937; EC 2.7.4.1]

[Modules complete in this genome]
NADH:quinone oxidoreductase, prokaryotes (M00144)
Cytochrome c oxidase, prokaryotes (M00155)
F-type ATPase, prokaryotes and chloroplasts (M00157)
